Prephenate biosynthesis in Rubinisphaera brasiliensis DSM 5305

Class: Metabolic intermediate biosynthesis. Proteins placed by automatic annotation (unreviewed entries).

Sub-pathway: prephenate from chorismate
Step 1 of 1: chorismate mutase (EC 5.4.99.5); prephenate dehydratase (EC 4.2.1.51). Genes: Plabr_4798 (F0SRB8)
  chorismate = prephenate [RHEA:13897]
  prephenate + H(+) = 3-phenylpyruvate + CO2 + H2O [RHEA:21648]
